Transport, solvent extrusion in Pantoea stewartii
Subsystem of Pantoea.stewartii_2_model (LanCong07/maize), a genome-scale metabolic model of Pantoea stewartii. It holds 12 reactions and 1 gene.
The model file names no subsystems; reactions are grouped by the subsystem or pathway that their identifiers have in BiGG, VMH, KEGG or MetaCyc, so a group may be only a fragment of its pathway.

- Ampicillin [periplasm] + H+ [periplasm] → Ampicillin [extracellular space] + H+ [cytosol]. Ampicilin  transport out via proton antiport TtgABC system  periplasmexternal, encoded by bin2_fa_30.
- Chloramphenicol [cytosol] + H+ [periplasm] → Chloramphenicol [extracellular space] + H+ [cytosol]. Chloramphenicol extrusion, encoded by bin2_fa_30.
- Formaldehyde [cytosol] + H+ [periplasm] → Formaldehyde [extracellular space] + H+ [cytosol]. Formaldehyde extrusion pump, no gene assigned.
- H+ [periplasm] + Indole [cytosol] → H+ [cytosol] + Indole [extracellular space]. Indole transport out via proton antiport  cytosolexternal, encoded by bin2_fa_30.
- H+ [periplasm] + Indole [periplasm] → H+ [cytosol] + Indole [extracellular space]. Indole transport out via proton antiport  periplasmexternal, encoded by bin2_fa_30.
- H+ [periplasm] + M-Xylene [cytosol] → H+ [cytosol] + M-Xylene [extracellular space]. M xylene  transport out via proton antiport  cytosolexternal, encoded by bin2_fa_30.
- H+ [periplasm] + M-Xylene [periplasm] → H+ [cytosol] + M-Xylene [extracellular space]. M xylene transport out via proton antiport  periplasmexternal, encoded by bin2_fa_30.
- H+ [periplasm] + P-methyltoluene [cytosol] → H+ [cytosol] + P-methyltoluene [extracellular space]. P xylene  transport out via proton antiport  cytosolexternal, encoded by bin2_fa_30.
- H+ [periplasm] + P-methyltoluene [periplasm] → H+ [cytosol] + P-methyltoluene [extracellular space]. P xylene transport out via proton antiport  periplasmexternal, encoded by bin2_fa_30.
- H+ [periplasm] + Toluene [cytosol] → H+ [cytosol] + Toluene [extracellular space]. Toluene  transport out via proton antiport  cytosolexternal, encoded by bin2_fa_30.
- H+ [periplasm] + Toluene [periplasm] → H+ [cytosol] + Toluene [extracellular space]. Toluene transport out via proton antiport  periplasmexternal, encoded by bin2_fa_30.
- H+ [periplasm] + Tetracycline [cytosol] → H+ [cytosol] + Tetracycline [extracellular space]. Tetracycline transport via TtgABC  system, encoded by bin2_fa_30.